Organism: Amycolatopsis dendrobii. Proteins placed by automatic annotation (unreviewed entries).

Other members. Genes: shc (H4281_17365, A0A7W3VX70), H4281_35315 (A0A7W3W411)

Pathway: hopanoid biosynthesis (secondary metabolite biosynthesis) in Amycolatopsis dendrobii.
